# Pyrimidine metabolism - Ancylobacter sp. TS-1
KEGG pathway anc00240
Organism: Ancylobacter sp. TS-1 (Prokaryotes > Bacteria > Alphaproteobacteria > Ancylobacter)
Genes are placed on KEGG's reference pathway by orthology. The organism may not use every step.
Class: Metabolism > Nucleotide metabolism

Pyrimidine ribonucleotide biosynthesis, UMP => UDP/UTP,CDP/CTP (module M00052, complete in this genome)
1) UMP <=> UDP. ATP + UMP <=> ADP + UDP (R00158, EC 2.7.4.22). Catalysed by uridylate kinase: GBB76_04785.
2) UDP <=> UTP. ATP + UDP <=> ADP + UTP (R00156, EC 2.7.4.6). Catalysed by nucleoside-diphosphate kinase: GBB76_02035.
3) UTP => CTP. ATP + UTP + Ammonia <=> ADP + Orthophosphate + CTP (R00571, EC 6.3.4.2). Catalysed by CTP synthase: GBB76_04655. Alternatively: ATP + UTP + L-Glutamine + H2O <=> ADP + Orthophosphate + CTP + L-Glutamate (R00573, EC 6.3.4.2). Catalysed by CTP synthase: GBB76_04655.
4) CTP <=> CDP. ATP + CDP <=> ADP + CTP (R00570, EC 2.7.4.6). Catalysed by nucleoside-diphosphate kinase: GBB76_02035.

De novo pyrimidine biosynthesis, glutamine (+ PRPP) => UMP (module M00051, partly present)
1) L-Glutamine => Carbamoyl phosphate. 2 ATP + L-Glutamine + HCO3- + H2O <=> 2 ADP + Orthophosphate + L-Glutamate + Carbamoyl phosphate (R00575, EC 6.3.5.5). Catalysed by carbamoyl-phosphate synthase large subunit: carB (GBB76_06630); carbamoyl-phosphate synthase small subunit: carA (GBB76_06625).
2) Carbamoyl phosphate => N-Carbamoyl-L-aspartate. Carbamoyl phosphate + L-Aspartate <=> Orthophosphate + N-Carbamoyl-L-aspartate (R01397, EC 2.1.3.2). Catalysed by aspartate carbamoyltransferase catalytic subunit: GBB76_03175.
3) N-Carbamoyl-L-aspartate <=> (S)-Dihydroorotate. (S)-Dihydroorotate + H2O <=> N-Carbamoyl-L-aspartate (R01993, EC 3.5.2.3). Catalysed by dihydroorotase: GBB76_03170, GBB76_13210.
4) (S)-Dihydroorotate <=> Orotate. (S)-Dihydroorotate + Quinone <=> Orotate + Hydroquinone (R01868, EC 1.3.5.2). Catalysed by dihydroorotate dehydrogenase: GBB76_15270.
5) Orotate + 5-Phospho-alpha-D-ribose 1-diphosphate <=> Orotidine 5'-phosphate. Orotidine 5'-phosphate + Diphosphate <=> Orotate + 5-Phospho-alpha-D-ribose 1-diphosphate (R01870, EC 2.4.2.10). Catalysed by orotate phosphoribosyltransferase: GBB76_03605.
6) Orotidine 5'-phosphate => UMP. Orotidine 5'-phosphate <=> UMP + CO2 (R00965, EC 4.1.1.23). Catalysed by orotidine-5'-phosphate decarboxylase: pyrF (GBB76_13930).

Pyrimidine deoxyribonucleotide biosynthesis, UDP => dTTP (module M00938, partly present)
1) UDP => dUDP. dUDP + Thioredoxin disulfide + H2O <=> Thioredoxin + UDP (R02018, EC 1.17.4.1). Catalysed by ribonucleoside-diphosphate reductase alpha chain: GBB76_02155.
2) dUDP <=> dUTP. ATP + dUDP <=> ADP + dUTP (R02331, EC 2.7.4.6). Catalysed by nucleoside-diphosphate kinase: GBB76_02035.
3) dUTP => dUMP. dUTP + H2O <=> dUMP + Diphosphate (R02100, EC 3.6.1.23). Catalysed by dUTP diphosphatase: GBB76_16350.
4) dUMP => dTMP. dUMP + 5,10-Methylenetetrahydrofolate <=> Dihydrofolate + dTMP (R02101, EC 2.1.1.45). Catalysed by thymidylate synthase: GBB76_09400.
5) dTMP => dTDP. ATP + dTMP <=> ADP + dTDP (R02094, EC 2.7.4.9). Catalysed by dTMP kinase: GBB76_04470.
6) dTDP <=> dTTP. ATP + dTDP <=> ADP + dTTP (R02093, EC 2.7.4.6). Catalysed by nucleoside-diphosphate kinase: GBB76_02035.

Pyrimidine degradation, uracil => beta-alanine, thymine => 3-aminoisobutanoate (module M00046, partly present)
1) Uracil <=> 5,6-Dihydrouracil. Reaction R00978 or R00977. No gene is listed for this step.
2) 5,6-Dihydrouracil <=> 3-Ureidopropionate. 5,6-Dihydrouracil + H2O <=> 3-Ureidopropionate (R02269, EC 3.5.2.2). Catalysed by dihydropyrimidinase: hydA (GBB76_14075).
3) 3-Ureidopropionate => beta-Alanine. 3-Ureidopropionate + H2O <=> beta-Alanine + CO2 + Ammonia (R00905, EC 3.5.1.6). Catalysed by beta-ureidopropionase / N-carbamoyl-L-amino-acid hydrolase: GBB76_14070.
4) New starting compound: Thymine <=> (R)-5,6-Dihydrothymine. Reaction R01415 or R11026. No gene is listed for this step.
5) (R)-5,6-Dihydrothymine <=> (R)-3-Ureidoisobutyrate. (R)-5,6-Dihydrothymine + H2O <=> (R)-3-Ureidoisobutyrate (R03055, EC 3.5.2.2). Catalysed by dihydropyrimidinase: hydA.
6) (R)-3-Ureidoisobutyrate => (R)-3-Amino-2-methylpropanoate. (R)-3-Ureidoisobutyrate + H2O <=> (R)-3-Amino-2-methylpropanoate + CO2 + Ammonia (R04666, EC 3.5.1.6). Catalysed by beta-ureidopropionase / N-carbamoyl-L-amino-acid hydrolase: GBB76_14070.

Deoxyribonucleotide biosynthesis, ADP/GDP/CDP/UDP => dATP/dGTP/dCTP/dUTP (module M00053, partly present)
1) ADP => dADP. dADP + Thioredoxin disulfide + H2O <=> Thioredoxin + ADP (R02017, EC 1.17.4.1). Catalysed by ribonucleoside-diphosphate reductase alpha chain: GBB76_02155.
2) dADP => dATP. ATP + dADP <=> ADP + dATP (R01137, EC 2.7.4.6). Catalysed by nucleoside-diphosphate kinase: GBB76_02035.
3) New starting compound: GDP => dGDP. dGDP + Thioredoxin disulfide + H2O <=> GDP + Thioredoxin (R02019, EC 1.17.4.1). Catalysed by ribonucleoside-diphosphate reductase alpha chain: GBB76_02155.
4) dGDP => dGTP. ATP + dGDP <=> ADP + dGTP (R01857, EC 2.7.4.6). Catalysed by nucleoside-diphosphate kinase: GBB76_02035.
5) New starting compound: CDP => dCDP. dCDP + Thioredoxin disulfide + H2O <=> Thioredoxin + CDP (R02024, EC 1.17.4.1). Catalysed by ribonucleoside-diphosphate reductase alpha chain: GBB76_02155.
6) dCDP <=> dCTP. ATP + dCDP <=> ADP + dCTP (R02326, EC 2.7.4.6). Catalysed by nucleoside-diphosphate kinase: GBB76_02035.
7) New starting compound: UDP => dUDP. Reaction R02018 (GBB76_02155), as in step 1 of module M00938.
8) dUDP <=> dUTP. Reaction R02331 (GBB76_02035), as in step 2 of module M00938.

Further reactions
- Uracil => (Z)-3-Ureidoacrylate peracid. Uracil + Reduced FMN + Oxygen <=> (Z)-3-Ureidoacrylate peracid + FMN (R09936, EC 1.14.99.46). Catalysed by flavin reductase: GBB76_12575, GBB76_11030, GBB76_05540, GBB76_18470.
- 3-Oxopropanoate => 3-Hydroxypropanoate. 3-Hydroxypropanoate + NADP+ <=> 3-Oxopropanoate + NADPH + H+ (R09289, EC 1.1.1.-). Catalysed by 3-hydroxy acid dehydrogenase / malonic semialdehyde reductase: GBB76_01375.
- Uracil => UMP. UMP + Diphosphate <=> Uracil + 5-Phospho-alpha-D-ribose 1-diphosphate (R00966, EC 2.4.2.9). Catalysed by uracil phosphoribosyltransferase: GBB76_15425.
- UMP => Uridine. UMP + H2O <=> Uridine + Orthophosphate (R00963, EC 3.1.3.5). Catalysed by 5'/3'-nucleotidase: surE (GBB76_04985).
- dUMP => dUDP. ATP + dUMP <=> ADP + dUDP (R02098, EC 2.7.4.9). Catalysed by dTMP kinase: GBB76_04470.
- dUMP => Deoxyuridine. dUMP + H2O <=> Deoxyuridine + Orthophosphate (R02102, EC 3.1.3.5, 3.1.3.89). Catalysed by 5'/3'-nucleotidase: surE; 5'-nucleotidase: GBB76_13570.
- dTMP => Thymidine. dTMP + H2O <=> Thymidine + Orthophosphate (R01569, EC 3.1.3.5, 3.1.3.89). Catalysed by 5'/3'-nucleotidase: surE; 5'-nucleotidase: GBB76_13570.
- dTTP => dTMP. dTTP + H2O <=> dTMP + Diphosphate (R11323, EC 3.6.1.9, 3.6.1.-). Catalysed by nucleoside triphosphate diphosphatase: mazG (GBB76_04495); nucleoside triphosphate pyrophosphatase: GBB76_15525, GBB76_12845.
- UTP => UMP. UTP + H2O <=> UMP + Diphosphate (R00662, EC 3.6.1.9, 3.6.1.-). Catalysed by nucleoside triphosphate diphosphatase: mazG; nucleoside triphosphate pyrophosphatase: GBB76_15525, GBB76_12845.
- CTP => CMP. CTP + H2O <=> CMP + Diphosphate (R00515, EC 3.6.1.9, 3.6.1.-). Catalysed by nucleoside triphosphate diphosphatase: mazG; nucleoside triphosphate pyrophosphatase: GBB76_15525, GBB76_12845.
- Cytosine => Uracil. Cytosine + H2O <=> Uracil + Ammonia (R00974, EC 3.5.4.1). Catalysed by cytosine/creatinine deaminase: GBB76_06385, GBB76_08750.
- CMP => Cytidine. CMP + H2O <=> Cytidine + Orthophosphate (R00511, EC 3.1.3.5). Catalysed by 5'/3'-nucleotidase: surE.
- CMP <=> CDP. ATP + CMP <=> ADP + CDP (R00512, EC 2.7.4.25). Catalysed by CMP/dCMP kinase: GBB76_13130.
- dCMP => Deoxycytidine. dCMP + H2O <=> Deoxycytidine + Orthophosphate (R01664, EC 3.1.3.5, 3.1.3.89). Catalysed by 5'/3'-nucleotidase: surE; 5'-nucleotidase: GBB76_13570.
- dCMP <=> dCDP. ATP + dCMP <=> ADP + dCDP (R01665, EC 2.7.4.25). Catalysed by CMP/dCMP kinase: GBB76_13130.
- 2'-Deoxy-5-hydroxymethylcytidine-5'-diphosphate => 2'-Deoxy-5-hydroxymethylcytidine-5'-triphosphate. 2'-Deoxy-5-hydroxymethylcytidine-5'-diphosphate + ATP <=> 2'-Deoxy-5-hydroxymethylcytidine-5'-triphosphate + ADP (R00139, EC 2.7.4.6). Catalysed by nucleoside-diphosphate kinase: GBB76_02035.
- dCTP => dUTP. dCTP + H2O <=> dUTP + Ammonia (R02325, EC 3.5.4.13). Catalysed by dCTP deaminase: GBB76_15120, dcd (GBB76_00470).
- 5-Methylcytosine => Thymine. 5-Methylcytosine + H2O <=> Thymine + Ammonia (R01411, EC 3.5.4.1). Catalysed by cytosine/creatinine deaminase: GBB76_06385, GBB76_08750.
- 2',3'-Cyclic UMP => 3'-UMP. 2',3'-Cyclic UMP + H2O <=> 3'-UMP (R03538, EC 3.1.4.16). Catalysed by 2',3'-cyclic-nucleotide 2'-phosphodiesterase: GBB76_09190.
- 3'-UMP => Uridine. 3'-UMP + H2O <=> Uridine + Orthophosphate (R01877, EC 3.1.3.6). Catalysed by 5'/3'-nucleotidase: surE.
- 2',3'-Cyclic CMP => 3'-CMP. 2',3'-Cyclic CMP + H2O <=> 3'-CMP (R03929, EC 3.1.4.16). Catalysed by 2',3'-cyclic-nucleotide 2'-phosphodiesterase: GBB76_09190.
- 3'-CMP => Cytidine. 3'-CMP + H2O <=> Cytidine + Orthophosphate (R02370, EC 3.1.3.6). Catalysed by 5'/3'-nucleotidase: surE.

Modules complete in this genome
- Pyrimidine ribonucleotide biosynthesis, UMP => UDP/UTP,CDP/CTP (M00052)
